AGORA2 Bacteroides rodentium JCM 16496: Pyrimidine catabolism
Organism: Bacteroides rodentium JCM 16496
11 reactions and 10 genes.

1. DCMP Deaminase, EC 3.5.4.12
   dCMP + H2O + H+ ⇌ dUMP + Ammonium  (cytosol)
   Genes: Bacteroides_rodentium_JCM_16496__.RAST.CDS.4098

2. 5-Nucleotidase (dUMP), EC 3.1.3.5, 3.1.3.89
   dUMP + H2O → Deoxyuridine + phosphate  (cytosol)
   Genes: (Bacteroides_rodentium_JCM_16496__.RAST.CDS.1810 or Bacteroides_rodentium_JCM_16496__.RAST.CDS.1809 or Bacteroides_rodentium_JCM_16496__.RAST.CDS.1748 or Bacteroides_rodentium_JCM_16496__.RAST.CDS.1808) or Bacteroides_rodentium_JCM_16496__.RAST.CDS.616

3. Dihydrouracil Dehydrogenase (NADP), EC 1.3.1.2
   5,6-dihydrouracil + NADP+ ⇌ H+ + NADPH + uracil  (cytosol)
   Genes: Bacteroides_rodentium_JCM_16496__.RAST.CDS.1085 or Bacteroides_rodentium_JCM_16496__.RAST.CDS.1086

4. Dihydrothymin Dehydrogenase (NADP), EC 1.3.1.2
   5,6-dihydrothymine + NADP+ ⇌ H+ + NADPH + Thymine  (cytosol)
   Genes: Bacteroides_rodentium_JCM_16496__.RAST.CDS.1085 or Bacteroides_rodentium_JCM_16496__.RAST.CDS.1086

5. DUTP Diphosphatase, EC 3.6.1.-, 3.6.1.23, 3.6.1.9
   dUTP + H2O → dUMP + H+ + Diphosphate  (cytosol)
   Genes: Bacteroides_rodentium_JCM_16496__.RAST.CDS.5275

6. 5-Nucleotidase (UMP), EC 3.1.3.5
   H2O + UMP → phosphate + Uridine  (cytosol)
   Genes: Bacteroides_rodentium_JCM_16496__.RAST.CDS.1809 or Bacteroides_rodentium_JCM_16496__.RAST.CDS.1810 or Bacteroides_rodentium_JCM_16496__.RAST.CDS.1748 or Bacteroides_rodentium_JCM_16496__.RAST.CDS.1808

7. 5-Nucleotidase (dCMP), EC 3.1.3.5, 3.1.3.89
   dCMP + H2O → Deoxycytidine + phosphate  (cytosol)
   Genes: Bacteroides_rodentium_JCM_16496__.RAST.CDS.1809 or Bacteroides_rodentium_JCM_16496__.RAST.CDS.1810 or Bacteroides_rodentium_JCM_16496__.RAST.CDS.1808 or Bacteroides_rodentium_JCM_16496__.RAST.CDS.1748

8. Deoxycytidine Deaminase, EC 3.5.4.5
   Deoxycytidine + H2O + H+ → Deoxyuridine + Ammonium  (cytosol)
   Genes: Bacteroides_rodentium_JCM_16496__.RAST.CDS.563

9. 5-Nucleotidase (CMP), EC 3.1.3.5, 3.1.3.91
   CMP + H2O → Cytidine + phosphate  (cytosol)
   Genes: Bacteroides_rodentium_JCM_16496__.RAST.CDS.1809 or Bacteroides_rodentium_JCM_16496__.RAST.CDS.1810 or Bacteroides_rodentium_JCM_16496__.RAST.CDS.1748 or Bacteroides_rodentium_JCM_16496__.RAST.CDS.1808

10. Cytidine Deaminase, EC 3.5.4.5
   Cytidine + H2O + H+ → Ammonium + Uridine  (cytosol)
   Genes: Bacteroides_rodentium_JCM_16496__.RAST.CDS.563

11. 5-Nucleotidase (dTMP), EC 3.1.3.35, 3.1.3.5, 3.1.3.89
   dTMP + H2O → phosphate + Thymidine  (cytosol)
   Genes: Bacteroides_rodentium_JCM_16496__.RAST.CDS.1810 or Bacteroides_rodentium_JCM_16496__.RAST.CDS.1809 or Bacteroides_rodentium_JCM_16496__.RAST.CDS.1808 or Bacteroides_rodentium_JCM_16496__.RAST.CDS.1748